Vitamin B6 metabolism in Lachnospiraceae nov ERR1022277
Subsystem of AGORA2 Lachnospiraceae nov ERR1022277, a genome-scale metabolic model of Lachnospiraceae nov ERR1022277, version 2.01. It holds 7 reactions and 7 genes.
Reactions are grouped by the subsystem they have in other AGORA2 strains.

1. Erythrose 4-phosphate dehydrogenase (E4PD), EC 1.2.1.72
   D-Erythrose 4-phosphate + H2O + NAD+ <-> 4-Phospho-D-erythronate + 2 H+ + NADH  (cytoplasm)
   Genes: ERR1022277.contigs.RAST.CDS.2446

2. Pyridoxine biosynthesis glutamine amidotransferase (PLPS), EC 2.4.2.-
   Glyceraldehyde 3-phosphate + L-glutamine + D-ribulose 5-phosphate(2-) -> L-glutamate + 3 H2O + H+ + phosphate + Pyridoxal 5-phosphate  (cytoplasm)
   Genes: ERR1022277.contigs.RAST.CDS.2073 or ERR1022277.contigs.RAST.CDS.548 or ERR1022277.contigs.RAST.CDS.2074

3. O-Phospho-4-hydroxy-L-threonine:2-oxoglutarate aminotransferase (OHPBAT), EC 2.6.1.52
   L-glutamate + 2-Oxo-3-hydroxy-4-phosphobutanoate <-> 2-Oxoglutarate + O-Phospho-4-hydroxy-L-threonine  (cytoplasm)
   Genes: ERR1022277.contigs.RAST.CDS.288

4. 4-Hydroxy-L-threonine synthase (4HTHRS), EC 4.2.3.1
   H2O + O-Phospho-4-hydroxy-L-threonine -> 4-Hydroxy-L-threonine + phosphate  (cytoplasm)
   Genes: ERR1022277.contigs.RAST.CDS.2215

5. Pyridoxamine Kinase (PYDAMK), EC 2.7.1.35
   ATP + Pyridoxamine -> ADP + H+ + Pyridoxamine 5-phosphate  (cytoplasm)
   Genes: ERR1022277.contigs.RAST.CDS.2758

6. Pyridoxal Kinase (PYDXK), EC 2.7.1.35
   ATP + Pyridoxal -> ADP + H+ + Pyridoxal 5-phosphate  (cytoplasm)
   Genes: ERR1022277.contigs.RAST.CDS.2758

7. Pyridoxine Kinase (PYDXNK), EC 2.7.1.35
   ATP + Pyridoxine -> ADP + H+ + Pyridoxine 5-phosphate  (cytoplasm)
   Genes: ERR1022277.contigs.RAST.CDS.2758

Genes: ERR1022277.contigs.RAST.CDS.2215, ERR1022277.contigs.RAST.CDS.2446, ERR1022277.contigs.RAST.CDS.288, ERR1022277.contigs.RAST.CDS.2073, ERR1022277.contigs.RAST.CDS.548, ERR1022277.contigs.RAST.CDS.2074, ERR1022277.contigs.RAST.CDS.2758